# Protein homeostasis > protein quality control > ribosome-associated chaperone activities > co-chaperone (Jjj1)

Organism: Oryza alta
Source: MapMan bin assignment (PLAZA 5.0)

Genes assigned to this bin (2):
- GWHGAZTO015183
- GWHGAZTO067027

Identifier: 19.1.2.2
Parent bin: Protein homeostasis > protein quality control > ribosome-associated chaperone activities
